L-arginine degradation via ADI pathway in Allobogoriella caseilytica

Class: Amino-acid degradation. Proteins placed by automatic annotation (unreviewed entries).

Sub-pathway: carbamoyl phosphate from L-arginine
Step 1 of 2: arginine deiminase (EC 3.5.3.6). Genes: arcA (EDD31_2624, A0A3N2BG33)
  L-arginine + H2O = L-citrulline + NH4(+) [RHEA:19597]
